Peptidoglycan biosynthesis in Pueribacillus theae

Class: Cell wall biogenesis. Proteins placed by automatic annotation (unreviewed entries).

Member: D-alanine--D-alanine ligase (EC 6.3.2.4). Genes: ddl (DCC39_16305, A0A2U1JR78)
  2 D-alanine + ATP = D-alanyl-D-alanine + ADP + phosphate + H(+) [RHEA:11224]
Member: UDP-N-acetylmuramate dehydrogenase (EC 1.3.1.98). Genes: murB (DCC39_00520, A0A2U1K7A7)
  UDP-N-acetyl-alpha-D-muramate + NADP(+) = UDP-N-acetyl-3-O-(1-carboxyvinyl)-alpha-D-glucosamine + NADPH + H(+) [RHEA:12248]
Member: glutamate racemase (EC 5.1.1.3). Genes: murI (DCC39_06615, A0A2U1K4U0)
  L-glutamate = D-glutamate [RHEA:12813]
Member: UDP-N-acetylmuramoyl-L-alanine--D-glutamate ligase (EC 6.3.2.9). Genes: murD (DCC39_00510, A0A2U1K8E6)
  UDP-N-acetyl-alpha-D-muramoyl-L-alanine + D-glutamate + ATP = UDP-N-acetyl-alpha-D-muramoyl-L-alanyl-D-glutamate + ADP + phosphate + H(+) [RHEA:16429]
Member: UDP-N-acetylglucosamine 1-carboxyvinyltransferase (EC 2.5.1.7). Genes: murA (DCC39_08785, A0A2U1K337), murA (DCC39_08920, A0A2U1K4M4)
  phosphoenolpyruvate + UDP-N-acetyl-alpha-D-glucosamine = UDP-N-acetyl-3-O-(1-carboxyvinyl)-alpha-D-glucosamine + phosphate [RHEA:18681]
Member: UDP-N-acetylmuramate--L-alanine ligase (EC 6.3.2.8). Genes: murC (DCC39_12940, A0A2U1JW95)
  UDP-N-acetyl-alpha-D-muramate + L-alanine + ATP = UDP-N-acetyl-alpha-D-muramoyl-L-alanine + ADP + phosphate + H(+) [RHEA:23372]
Member: UDP-N-acetylmuramoyl-L-alanyl-D-glutamate--2,6-diaminopimelate ligase (EC 6.3.2.13). Genes: murE (DCC39_00495, A0A2U1K7Y7)
  UDP-N-acetyl-alpha-D-muramoyl-L-alanyl-D-glutamate + meso-2,6-diaminopimelate + ATP = UDP-N-acetyl-alpha-D-muramoyl-L-alanyl-gamma-D-glutamyl-meso-2,6-diaminopimelate + ADP + phosphate + H(+) [RHEA:23676]
Member: UDP-N-acetylmuramoyl-tripeptide--D-alanyl-D-alanine ligase (EC 6.3.2.10). Genes: murF (DCC39_00500, A0A2U1K7A4)
  D-alanyl-D-alanine + UDP-N-acetyl-alpha-D-muramoyl-L-alanyl-gamma-D-glutamyl-meso-2,6-diaminopimelate + ATP = UDP-N-acetyl-alpha-D-muramoyl-L-alanyl-gamma-D-glutamyl-meso-2,6-diaminopimeloyl-D-alanyl-D-alanine + ADP + phosphate + H(+) [RHEA:28374]
Member: phospho-N-acetylmuramoyl-pentapeptide-transferase (EC 2.7.8.13). Genes: mraY (DCC39_00505, A0A2U1K796)
  UDP-N-acetyl-alpha-D-muramoyl-L-alanyl-gamma-D-glutamyl-meso-2,6-diaminopimeloyl-D-alanyl-D-alanine + di-trans,octa-cis-undecaprenyl phosphate = di-trans,octa-cis-undecaprenyl diphospho-N-acetyl-alpha-D-muramoyl-L-alanyl-D-glutamyl-meso-2,6-diaminopimeloyl-D-alanyl-D-alanine + UMP [RHEA:28386]
Member: undecaprenyldiphospho-muramoylpentapeptide beta-N-acetylglucosaminyltransferase (EC 2.4.1.227). Genes: murG (DCC39_13695, A0A2U1JUY2)
  di-trans,octa-cis-undecaprenyl diphospho-N-acetyl-alpha-D-muramoyl-L-alanyl-D-glutamyl-meso-2,6-diaminopimeloyl-D-alanyl-D-alanine + UDP-N-acetyl-alpha-D-glucosamine = di-trans,octa-cis-undecaprenyl diphospho-[N-acetyl-alpha-D-glucosaminyl-(1->4)]-N-acetyl-alpha-D-muramoyl-L-alanyl-D-glutamyl-meso-2,6-diaminopimeloyl-D-alanyl-D-alanine + UDP + H(+) [RHEA:31227]
Other members. Genes: DCC39_15200 (A0A2U1JTL5), DCC39_07430 (A0A2U1K482), DCC39_06315 (A0A2U1K4G7), DCC39_06425 (A0A2U1K4H1), DCC39_04260 (A0A2U1K5H4), DCC39_01685 (A0A2U1K6N0), DCC39_04115 (A0A2U1K7H5), DCC39_02020 (A0A2U1K7K4), DCC39_00490 (A0A2U1K812), DCC39_00485 (A0A2U1K8B6)
